A KEGG organism pathway
Organism: Leuconostoc gelidum JB7 (Prokaryotes > Bacteria > Bacilli > Leuconostoc)
Derived from the reference map by orthology, which does not show that the pathway is active here.

[Reaction sequence 1]
1) Pyruvate + Thiamin diphosphate => 2-(alpha-Hydroxyethyl)thiamine diphosphate. Pyruvate + Thiamin diphosphate <=> 2-(alpha-Hydroxyethyl)thiamine diphosphate + CO2 (R00014, EC 1.2.4.1). Catalysed by pyruvate dehydrogenase E1 component subunit alpha: C269_06895; pyruvate dehydrogenase E1 component subunit beta: C269_06890.
2) 2-(alpha-Hydroxyethyl)thiamine diphosphate + Enzyme N6-(lipoyl)lysine <=> [Dihydrolipoyllysine-residue acetyltransferase] S-acetyldihydrolipoyllysine + Thiamin diphosphate (R03270, EC 1.2.4.1). Catalysed by pyruvate dehydrogenase E1 component subunit alpha: C269_06895; pyruvate dehydrogenase E1 component subunit beta: C269_06890.
3) [Dihydrolipoyllysine-residue acetyltransferase] S-acetyldihydrolipoyllysine => Acetyl-CoA + Enzyme N6-(dihydrolipoyl)lysine. Acetyl-CoA + Enzyme N6-(dihydrolipoyl)lysine <=> CoA + [Dihydrolipoyllysine-residue acetyltransferase] S-acetyldihydrolipoyllysine (R02569, EC 2.3.1.12). Catalysed by pyruvate dehydrogenase E2 component (dihydrolipoyllysine-residue acetyltransferase): C269_06885.
- Alternative to steps 1-3: Pyruvate => Acetyl-CoA. Pyruvate + CoA + NAD+ <=> Acetyl-CoA + CO2 + NADH + H+ (R00209, EC 1.2.1.104). Catalysed by pyruvate dehydrogenase E1 component subunit alpha: C269_06895; pyruvate dehydrogenase E1 component subunit beta: C269_06890; dihydrolipoyl dehydrogenase: C269_06880; pyruvate dehydrogenase E2 component (dihydrolipoyllysine-residue acetyltransferase): C269_06885.
4) Enzyme N6-(dihydrolipoyl)lysine <=> Enzyme N6-(lipoyl)lysine. Enzyme N6-(dihydrolipoyl)lysine + NAD+ <=> Enzyme N6-(lipoyl)lysine + NADH + H+ (R07618, EC 1.8.1.4). Catalysed by dihydrolipoyl dehydrogenase: C269_06880.

[Further reactions]
- Dihydrolipoylprotein <=> Lipoylprotein. Dihydrolipoylprotein + NAD+ <=> Lipoylprotein + NADH + H+ (R03815, EC 1.8.1.4). Catalysed by dihydrolipoyl dehydrogenase: C269_06880.
- (R)-Lipoate => Lipoyl-AMP. ATP + (R)-Lipoate <=> Diphosphate + Lipoyl-AMP (R07770, EC 6.3.1.20). Catalysed by lipoate---protein ligase: C269_06900.
- Octanoic acid => [Lipoyl-carrier protein E2]-N6-octanoyl-L-lysine. ATP + Octanoic acid + Lipoyl-carrier protein E2 <=> [Lipoyl-carrier protein E2]-N6-octanoyl-L-lysine + AMP + Diphosphate (R12429, EC 6.3.1.20). Catalysed by lipoate---protein ligase: C269_06900.
- (R)-Lipoate => Lipoylprotein. ATP + (R)-Lipoate + Glycine cleavage system H <=> Lipoylprotein + AMP + Diphosphate (R12433, EC 6.3.1.20). Catalysed by lipoate---protein ligase: C269_06900.
- Dihydrolipoate => Dihydrolipoyl-AMP. ATP + Dihydrolipoate <=> Dihydrolipoyl-AMP + Diphosphate (R12434). Catalysed by lipoate---protein ligase: C269_06900.
- (R)-Lipoate => Enzyme N6-(lipoyl)lysine. ATP + (R)-Lipoate + Lipoyl-carrier protein E2 <=> Enzyme N6-(lipoyl)lysine + AMP + Diphosphate (R12449, EC 6.3.1.20). Catalysed by lipoate---protein ligase: C269_06900.

The pathway described above: Lipoic acid metabolism - Leuconostoc gelidum JB7
KEGG pathway lge00785
Class: Metabolism > Metabolism of cofactors and vitamins

[Modules complete in this genome]
- Pyruvate oxidation, pyruvate => acetyl-CoA (M00307)
